One subsystem of EMBL GEMs Streptomyces rochei NRRL B 2410, a genome-scale metabolic model of Streptomyces rochei NRRL B 2410: 6 reactions and 3 genes.
The model file names no subsystems; reactions are grouped by the subsystem or pathway that their identifiers have in BiGG, VMH, KEGG or MetaCyc, so a group may be only a fragment of its pathway.

1. Alpha-glucuronidase, de-branching xylan
   H2O + Xylan (4 backbone units, 1 glcur side chain) ⇌ D-Glucuronate + Xylotetraose  (cytosol)

2. Exo-xylosidase
   3 H2O + Xylotetraose ⇌ 4 D-Xylose  (cytosol)
   Genes: WP_086877303.1 or WP_086878379.1

3. Exo-xylosidase
   2 H2O + Xylotriose ⇌ 3 D-Xylose  (cytosol)
   Genes: WP_086877303.1 or WP_086878379.1

4. Exo-xylosidase
   H2O + Xylobiose ⇌ 2 D-Xylose  (cytosol)
   Genes: WP_086877303.1 or WP_086878379.1

5. Xylanase (endo-acting) (extracellular)
   H2O + Xylan (12 backbone units, 3 glcur side chain) → Xylan (4 backbone units, 1 glcur side chain) + Xylan (8 backbone units, 2 glcur side chain)  (extracellular space)
   Genes: WP_086877546.1

6. Xylanase (endo-acting) (extracellular)
   H2O + Xylan (8 backbone units, 2 glcur side chain) → 2 Xylan (4 backbone units, 1 glcur side chain)  (extracellular space)
   Genes: WP_086877546.1

Subsystem: Xylan Metabolism